Organism: Galbibacter orientalis DSM 19592. Proteins placed by automatic annotation (unreviewed entries).

Member: alpha,alpha-trehalose-phosphate synthase (UDP-forming) (EC 2.4.1.15). Genes: JoomaDRAFT_3882 (I3CB18)
  D-glucose 6-phosphate + UDP-alpha-D-glucose = alpha,alpha-trehalose 6-phosphate + UDP + H(+) [RHEA:18889]

Pathway: trehalose biosynthesis (glycan biosynthesis) in Galbibacter orientalis DSM 19592.
